FoF1-type ATP synthase in Eubacterium siraeum DSM 15702

Genome GCA_025150425.1 (Clostridia); 8 of 12 orthologous groups present.

- AtpA, FoF1-type ATP synthase, alpha subunit (COG0056; EC 7.1.2.2): NQ549_00250 (UWP25296.1, 501 aa)
  ATP + H2O + 4 H(+)(in) = ADP + phosphate + 5 H(+)(out)
- AtpD, FoF1-type ATP synthase, beta subunit (COG0055; EC 7.1.2.2): NQ549_00235 (UWP25293.1, 465 aa)
  ATP + H2O + 4 H(+)(in) = ADP + phosphate + 5 H(+)(out)
- AtpG, FoF1-type ATP synthase, gamma subunit (COG0224; EC 7.1.2.2): NQ549_00240 (UWP25294.1, 286 aa)
  ATP + H2O + 4 H(+)(in) = ADP + phosphate + 5 H(+)(out)
- AtpH, FoF1-type ATP synthase, delta subunit (COG0712; EC 7.1.2.2): NQ549_00255 (UWP25297.1, 181 aa)
  ATP + H2O + 4 H(+)(in) = ADP + phosphate + 5 H(+)(out)
- AtpC, FoF1-type ATP synthase, epsilon subunit (COG0355; EC 7.1.2.2): NQ549_00225 (UWP25291.1, 135 aa)
  ATP + H2O + 4 H(+)(in) = ADP + phosphate + 5 H(+)(out)
- AtpB, FoF1-type ATP synthase, membrane subunit a (COG0356; EC 7.1.2.2): NQ549_00270 (UWP25300.1, 242 aa)
  ATP + H2O + 4 H(+)(in) = ADP + phosphate + 5 H(+)(out)
- AtpF, FoF1-type ATP synthase, membrane subunit b or b' (COG0711; EC 7.1.2.2): NQ549_00260 (UWP25298.1, 180 aa)
  ATP + H2O + 4 H(+)(in) = ADP + phosphate + 5 H(+)(out)
- AtpE, FoF1-type ATP synthase, membrane subunit c/Archaeal/vacuolar-type H+-ATPase, subunit K (COG0636; EC 7.1.2.2): NQ549_00265 (UWP25299.1, 93 aa)
  ATP + H2O + 4 H(+)(in) = ADP + phosphate + 5 H(+)(out)
Not found in this genome: AtpI (COG3312), AtpZ (COG5336), Atp1 (COG5756), AtpR (COG5757)
